A KEGG organism pathway
Organism: Aurantiacibacter gangjinensis (Prokaryotes > Bacteria > Alphaproteobacteria > Aurantiacibacter)
Genes are placed on KEGG's reference pathway by orthology. The organism may not use every step.

[Genes]
- BMF35_a0864: DNA mismatch repair protein MutS [K03555]
- BMF35_a1857: DNA mismatch repair protein MutL [K03572]
- BMF35_a1605: ATP-dependent DNA helicase UvrD/PcrA [K03657; EC 5.6.2.4]
- BMF35_a0625: Exodeoxyribonuclease VII large subunit [K03601; EC 3.1.11.6]
- BMF35_a1809: Exodeoxyribonuclease VII small subunit [K03602; EC 3.1.11.6]
- BMF35_a1790: Single-stranded-DNA-specific exonuclease RecJ [K07462; EC 3.1.-.-]
- BMF35_a1085: Single-stranded DNA-binding protein [K03111]
- BMF35_a2067: DNA polymerase III alpha subunit [K02337; EC 2.7.7.7]
- BMF35_a1673: DNA polymerase III beta subunit [K02338; EC 2.7.7.7]
- BMF35_a2218: DNA polymerase III subunits gamma and tau [K02343; EC 2.7.7.7]
- BMF35_a0518: DNA polymerase III delta subunit [K02340; EC 2.7.7.7]
- BMF35_a1949: DNA polymerase III delta prime subunit [K02341; EC 2.7.7.7]
- BMF35_a0595: Polymerase epsilon subunit [K02342; EC 2.7.7.7]
- BMF35_a0679: DNA polymerase III epsilon subunit [K02342; EC 2.7.7.7]
- BMF35_a2206: DNA polymerase III epsilon subunit [K02342; EC 2.7.7.7]
- BMF35_a0008: DNA polymerase III chi subunit [K02339; EC 2.7.7.7]
- BMF35_a1692: DNA ligase [K01972; EC 6.5.1.2]

This pathway is Mismatch repair - Aurantiacibacter gangjinensis.
KEGG pathway egn03430
Class: Genetic Information Processing > Replication and repair
